# Photosynthesis > photophosphorylation > photosystem II > LHC-II complex

Organism: Asparagus officinalis
Source: MapMan bin assignment (PLAZA 5.0)

Photosynthesis > photophosphorylation > photosystem II > LHC-II complex > component LHCb1/2/3 (9):
evm.TU.AsparagusV1_01.3090.V1.1 evm.TU.AsparagusV1_01.3091.V1.1 evm.TU.AsparagusV1_03.2295.V1.1 evm.TU.AsparagusV1_03.2696.V1.1 evm.TU.AsparagusV1_05.2434.V1.1 evm.TU.AsparagusV1_06.1129.V1.1 evm.TU.AsparagusV1_06.1144.V1.1 evm.TU.AsparagusV1_08.1117.V1.1 evm.TU.AsparagusV1_08.1792.V1.1

Photosynthesis > photophosphorylation > photosystem II > LHC-II complex > component LHCb4 (1):
- evm.TU.AsparagusV1_Unassigned.696.V1.1

Photosynthesis > photophosphorylation > photosystem II > LHC-II complex > component LHCb5 (1):
evm.TU.AsparagusV1_04.2631.V1.1

Photosynthesis > photophosphorylation > photosystem II > LHC-II complex > component LHCb6 (1):
evm.TU.AsparagusV1_08.2214.V1.1

Identifier: 1.1.1.1
Parent bin: Photosynthesis > photophosphorylation > photosystem II
Child terms with annotated genes: Photosynthesis > photophosphorylation > photosystem II > LHC-II complex > component LHCb1/2/3 (9); Photosynthesis > photophosphorylation > photosystem II > LHC-II complex > component LHCb4 (1); Photosynthesis > photophosphorylation > photosystem II > LHC-II complex > component LHCb5 (1); Photosynthesis > photophosphorylation > photosystem II > LHC-II complex > component LHCb6 (1)
